TRNA-queuosine biosynthesis in Paraburkholderia graminis C4D1M

Class: tRNA modification. Proteins placed by automatic annotation (unreviewed entries).

Member: preQ1 synthase (EC 1.7.1.13). Genes: queF (BgramDRAFT_1425, B1FWR9)
  7-aminomethyl-7-carbaguanine + 2 NADP(+) = 7-cyano-7-carbaguanine + 2 NADPH + 3 H(+) [RHEA:13409]
Member: tRNA-guanosine(34) preQ1 transglycosylase (EC 2.4.2.29). Genes: tgt (BgramDRAFT_1355, B1FWH3)
  7-aminomethyl-7-carbaguanine + guanosine(34) in tRNA = 7-aminomethyl-7-carbaguanosine(34) in tRNA + guanine [RHEA:24104]
Member: S-adenosylmethionine:tRNA ribosyltransferase-isomerase (EC 2.4.99.17). Genes: queA (BgramDRAFT_1354, B1FWH2)
  7-aminomethyl-7-carbaguanosine(34) in tRNA + S-adenosyl-L-methionine = epoxyqueuosine(34) in tRNA + adenine + L-methionine + 2 H(+) [RHEA:32155]
Member: epoxyqueuosine reductase (EC 1.17.99.6). Genes: queG (BgramDRAFT_3477, B1G269)
  epoxyqueuosine(34) in tRNA + AH2 = queuosine(34) in tRNA + A + H2O [RHEA:32159]
